A KEGG organism pathway
Organism: Azospirillum thermophilum (Prokaryotes > Bacteria > Alphaproteobacteria > Azospirillum)
Genes are placed on KEGG's reference pathway by orthology. The organism may not use every step.

## Reactions
  L-Asparaginyl-tRNA(Asn) => L-Aspartyl-tRNA(Asn). L-Asparaginyl-tRNA(Asn) + L-Glutamate + Orthophosphate + ADP <=> L-Aspartyl-tRNA(Asn) + L-Glutamine + ATP + H2O (R04212, EC 6.3.5.6). Catalysed by aspartyl-tRNA(Asn)/glutamyl-tRNA(Gln) amidotransferase subunit A: DEW08_03190; aspartyl-tRNA(Asn)/glutamyl-tRNA(Gln) amidotransferase subunit B: gatB (DEW08_14350).
  Glutaminyl-tRNA => L-Glutamyl-tRNA(Gln). Glutaminyl-tRNA + L-Glutamate + Orthophosphate + ADP <=> L-Glutamyl-tRNA(Gln) + L-Glutamine + ATP + H2O (R03905, EC 6.3.5.7). Catalysed by aspartyl-tRNA(Asn)/glutamyl-tRNA(Gln) amidotransferase subunit A: DEW08_03190; aspartyl-tRNA(Asn)/glutamyl-tRNA(Gln) amidotransferase subunit B: gatB.
  L-Glutamate => L-Glutamyl-tRNA(Glu). tRNA(Glu) + L-Glutamate + ATP <=> L-Glutamyl-tRNA(Glu) + Diphosphate + AMP (R05578, EC 6.1.1.17). Catalysed by glutamyl-tRNA synthetase: DEW08_05870, DEW08_15155.

## Other genes on the map
  DEW08_00755: tRNA-Ala [K14218]
  DEW08_02935: tRNA-Ala [K14218]
  DEW08_08280: tRNA-Ala [K14218]
  DEW08_09415: tRNA-Ala [K14218]
  DEW08_11590: tRNA-Ala [K14218]
  DEW08_17240: tRNA-Ala [K14218]
  DEW08_17730: tRNA-Ala [K14218]
  DEW08_24080: tRNA-Ala [K14218]
  DEW08_27050: tRNA-Ala [K14218]
  DEW08_01690: tRNA-Arg [K14219]
  DEW08_06295: tRNA-Arg [K14219]
  DEW08_07925: tRNA-Arg [K14219]
  DEW08_13015: tRNA-Arg [K14219]
  DEW08_12925: tRNA-Asn [K14220]
  DEW08_23260: tRNA-Asn [K14220]
  DEW08_00065: tRNA-Asp [K14221]
  DEW08_23255: tRNA-Asp [K14221]
  DEW08_12915: tRNA-Cys [K14222]
  DEW08_03845: tRNA-Gln [K14223]
  DEW08_12095: tRNA-Gln [K14223]
  DEW08_12100: tRNA-Gln [K14223]
  DEW08_14190: tRNA-Glu [K14224]
  DEW08_18495: tRNA-Glu [K14224]
  DEW08_23910: tRNA-Glu [K14224]
  DEW08_06390: tRNA-Gly [K14225]
  DEW08_09040: tRNA-Gly [K14225]
  DEW08_10315: tRNA-Gly [K14225]
  DEW08_17015: tRNA-Gly [K14225]
  DEW08_14030: tRNA-His [K14226]
  DEW08_00750: tRNA-Ile [K14227]
  DEW08_02930: tRNA-Ile [K14227]
  DEW08_08275: tRNA-Ile [K14227]
  DEW08_09410: tRNA-Ile [K14227]
  DEW08_24075: tRNA-Ile [K14227]
  DEW08_27055: tRNA-Ile [K14227]
  DEW08_08010: tRNA-Leu [K14228]
  DEW08_09335: tRNA-Leu [K14228]
  DEW08_11585: tRNA-Leu [K14228]
  DEW08_14015: tRNA-Leu [K14228]
  DEW08_14960: tRNA-Leu [K14228]
  DEW08_16160: tRNA-Leu [K14228]
  DEW08_02250: tRNA-Lys [K14229]
  DEW08_02320: tRNA-Lys [K14229]
  DEW08_23750: tRNA-Lys [K14229]
  DEW08_23755: tRNA-Lys [K14229]
  DEW08_00770: tRNA-Met [K14230]
  DEW08_02950: tRNA-Met [K14230]
  DEW08_03375: tRNA-Met [K14230]
  DEW08_08295: tRNA-Met [K14230]
  DEW08_09430: tRNA-Met [K14230]
  DEW08_09890: tRNA-Met [K14230]
  DEW08_24095: tRNA-Met [K14230]
  DEW08_27035: tRNA-Met [K14230]
  DEW08_21370: tRNA-Phe [K14231]
  DEW08_12085: tRNA-Pro [K14232]
  DEW08_13025: tRNA-Pro [K14232]
  DEW08_15655: tRNA-Pro [K14232]
  DEW08_02015: tRNA-Ser [K14233]
  DEW08_09110: tRNA-Ser [K14233]
  DEW08_14335: tRNA-Ser [K14233]
  DEW08_15240: tRNA-Ser [K14233]
  DEW08_06245: tRNA-Thr [K14234]
  DEW08_10295: tRNA-Thr [K14234]
  DEW08_11700: tRNA-Thr [K14234]
  DEW08_11705: tRNA-Thr [K14234]
  DEW08_10325: tRNA-Trp [K14235]
  DEW08_01255: tRNA-Tyr [K14236]
  DEW08_10310: tRNA-Tyr [K14236]
  DEW08_03155: tRNA-Val [K14237]
  DEW08_13985: tRNA-Val [K14237]
  DEW08_14705: tRNA-Val [K14237]
  gatA (DEW08_14365): Asp-tRNA(Asn)/Glu-tRNA(Gln) amidotransferase GatCAB subunit
  DEW08_14370: Asp-tRNA(Asn)/Glu-tRNA(Gln) amidotransferase GatCAB subunit

This pathway is Aminoacyl-tRNA biosynthesis - Azospirillum thermophilum.
KEGG pathway azz00970
Class: Genetic Information Processing > Translation
